Carbohydrate metabolism > nucleotide sugar biosynthesis > UDP-L-arabinose biosynthesis > salvage biosynthesis > L-arabinose kinase
Glycine max, MapMan bin assignment (PLAZA 5.0)

Identifier: 3.13.7.2.1
Parent bin: Carbohydrate metabolism > nucleotide sugar biosynthesis > UDP-L-arabinose biosynthesis > salvage biosynthesis

Genes assigned to this bin (2):
- LOC100306164 (arabinokinase-like protein)
- LOC100787860 (L-arabinokinase)
